MapMan bin: Cell wall organisation > pectin > rhamnogalacturonan II > biosynthesis > 2-keto-3-deoxymanno-octulosonic acid (KDO) biosynthesis > KDO-8-phosphate synthase
Species: Cenchrus purpureus
Database: MapMan bin assignment (PLAZA 5.0)
Identifier: 21.3.3.1.2.2
Parent bin: Cell wall organisation > pectin > rhamnogalacturonan II > biosynthesis > 2-keto-3-deoxymanno-octulosonic acid (KDO) biosynthesis

Genes assigned to this bin (2):
- GWHGAORA039967
- GWHGAORA005089
